# DNA replication - Entomospira culicis
KEGG pathway ecul03030
Organism: Entomospira culicis (Prokaryotes > Bacteria > Spirochaetota > Entomospira)
Genes are placed on KEGG's reference pathway by orthology. The organism may not use every step.
Only part of this genome's gene assignments is listed here.
Class: Genetic Information Processing > Replication and repair

[Genes]
  PVA46_02575: hypothetical protein [K01972; EC 6.5.1.2]
  dnaB (PVA46_05510): replicative DNA helicase [K02314; EC 5.6.2.3]
  polA (PVA46_03105): DNA polymerase I [K02335; EC 2.7.7.7]
  dnaE (PVA46_02835): DNA polymerase III subunit alpha [K02337; EC 2.7.7.7]
  dnaN (PVA46_07675): DNA polymerase III subunit beta [K02338; EC 2.7.7.7]
  PVA46_00730: hypothetical protein [K02340; EC 2.7.7.7]
  dnaX (PVA46_07645): DNA polymerase III subunit gamma\/tau [K02343; EC 2.7.7.7]
  ssb (PVA46_05495): single-stranded DNA-binding protein [K03111]
  rnhA (PVA46_06245): ribonuclease HI [K03469; EC 3.1.26.4]
